Path2Models BMID000000141814: Reactions with no subsystem (part 3 of 4)
Organism: Trypanosoma brucei brucei (strain 927/4 GUTat10.1)
482 reactions and 586 genes.

- isobutyryl-CoA + an [apo BCAA dehydrogenase E2 protein] N6-dihydrolipoyl-L-lysine <=> an [apo BCAA dehydrogenase E2 protein] N6-S-[2-methylpropanoyl]dihydrolipoyl-L-lysine + CoA in the intracellular. MNXR19382_i (EC 2.3.1.168), encoded by MetaCyc_TB927_5_4330_MONOMER.
- H(+) + 3-methyl-2-oxobutanoate + an [apo BCAA dehydrogenase E2 protein] N6-lipoyl-L-lysine <=> an [apo BCAA dehydrogenase E2 protein] N6-S-[2-methylpropanoyl]dihydrolipoyl-L-lysine + CO(2) in the intracellular. MNXR61463_i (EC 1.2.4.4), encoded by MetaCyc_TB10_70_7550_MONOMER or MetaCyc_TB10_70_2900_MONOMER.
- H(+) + pyruvate + a [pyruvate dehydrogenase E2 protein] N6-lipoyl-L-lysine <=> CO(2) + a [pyruvate dehydrogenase E2 protein] N6-S-acetyldihydrolipoyl-L-lysine in the intracellular. MNXR24112_i (EC 1.2.4.1), encoded by MetaCyc_TB10_389_0890_MONOMER or MetaCyc_TB927_3_1790_MONOMER.
- CoA + a [pyruvate dehydrogenase E2 protein] N6-S-acetyldihydrolipoyl-L-lysine <=> a [pyruvate dehydrogenase E2 protein] N6-dihydrolipoyl-L-lysine + acetyl-CoA(4-) in the intracellular. MNXR24111_i (EC 2.3.1.12), encoded by MetaCyc_TB10_70_5380_MONOMER or MetaCyc_TB10_6K15_3080_MONOMER.
- H(+) + NADH(2-) + a [pyruvate dehydrogenase E2 protein] N6-lipoyl-L-lysine <=> a [pyruvate dehydrogenase E2 protein] N6-dihydrolipoyl-L-lysine + NAD(+) in the intracellular. MNXR24110_i (EC 1.8.1.4), encoded by MetaCyc_TB11_01_8470_MONOMER or MetaCyc_TB927_8_7380_MONOMER or MetaCyc_TB927_4_5040_MONOMER or MetaCyc_TB927_3_4390_MONOMER.
- H(+) + NADH(2-) + a [glycine-cleavage complex H protein] N6-lipoyl-L-lysine <=> a [glycine-cleavage complex H protein] N6-dihydrolipoyl-L-lysine + NAD(+) in the intracellular. MNXR23378_i (EC 1.8.1.4), no gene assigned.
- a [glycine-cleavage complex H protein] N6-aminomethyldihydrolipoyl-L-lysine + (6S)-5,6,7,8-tetrahydrofolate <=> a [glycine-cleavage complex H protein] N6-dihydrolipoyl-L-lysine + NH4(+) + (6R)-5,10-methylenetetrahydrofolate in the intracellular. MNXR20390_i (EC 2.1.2.10), encoded by MetaCyc_TB11_01_1440_MONOMER or MetaCyc_TB09_211_1380_MONOMER.
- ADP + phosphate + diphthamide in eEF-2 <=> diphthine in eEF-2 + NH4(+) + ATP in the intracellular. MNXR37090_i (EC 6.3.1.14), encoded by MetaCyc_TB927_3_4340_MONOMER.
- nicotinamide + H2O <=> H(+) + NH4(+) + nicotinate in the intracellular. R314-RXN, encoded by MetaCyc_TB927_8_4180_MONOMER or MetaCyc_TB11_01_6930_MONOMER.
- pyrazinecarboxamide + H2O <=> pyrazine-2-carboxylate + NH4(+) in the intracellular. MNXR57681_i (EC 3.5.1.-, 3.5.1.19), encoded by MetaCyc_TB09_160_2600_MONOMER.
- H(+) + NH4(+) + a 5-oxoprolyl-peptide <=> an L-glutaminyl-peptide in the intracellular. MNXR61966_i (EC 2.3.2.5), encoded by MetaCyc_TB927_7_6940_MONOMER.
- acetyl-CoA(4-) + MNXM94345_i <=> an acetylated histone + CoA in the intracellular. MNXR61978_i (EC 2.3.1.48), encoded by MetaCyc_TB927_8_5770_MONOMER or MetaCyc_TB11_01_3380_MONOMER or MetaCyc_TB927_7_4560_MONOMER or MetaCyc_TB927_8_3310_MONOMER.
- CoA + N(alpha)-acetylpeptide <=> acetyl-CoA(4-) + a peptide in the intracellular. Acetyl-CoA:peptide Nalpha-acetyltransferase (EC 2.3.1.88), encoded by MetaCyc_TB10_70_1320_MONOMER. KEGG R00234.
- CoA + CO(2) + an acetoacetyl-[acp] <=> acetyl-CoA(4-) + a malonyl-[acp] in the intracellular. MNXR19386_i (EC 2.3.1.180), no gene assigned.
- acetyl-[acyl-carrier protein] + CO(2) <=> a malonyl-[acp] in the intracellular. MNXR20525_i (EC 2.3.1.-), no gene assigned.
- protein polypeptide chain <=> a peptide in the intracellular. MNXR61742_i (EC 3.4.11.15, 3.4.11.20, 3.4.11.21, 3.4.11.3, 3.4.11.6, 3.4.18.1, 3.4.21.-, 3.4.21.1, 3.4.21.10, 3.4.21.100, 3.4.21.102, 3.4.21.103, 3.4.21.106, 3.4.21.107, 3.4.21.108, 3.4.21.109, 3.4.21.112, 3.4.21.117, 3.4.21.118, 3.4.21.12, 3.4.21.19, 3.4.21.2, 3.4.21.20, 3.4.21.25, 3.4.21.26, 3.4.21.3, 3.4.21.34, 3.4.21.35, 3.4.21.36, 3.4.21.37, 3.4.21.39, 3.4.21.4, 3.4.21.48, 3.4.21.49, 3.4.21.50, 3.4.21.53, 3.4.21.57, 3.4.21.59, 3.4.21.61, 3.4.21.62, 3.4.21.63, 3.4.21.64, 3.4.21.65, 3.4.21.66, 3.4.21.67, 3.4.21.70, 3.4.21.71, 3.4.21.76, 3.4.21.78, 3.4.21.79, 3.4.21.80, 3.4.21.81, 3.4.21.82, 3.4.21.90, 3.4.21.91, 3.4.21.92, 3.4.21.93, 3.4.21.94, 3.4.21.96, 3.4.21.97, 3.4.21.99, 3.4.22.1, 3.4.22.10, 3.4.22.15, 3.4.22.16, 3.4.22.2, 3.4.22.25, 3.4.22.27, 3.4.22.3, 3.4.22.30, 3.4.22.31, 3.4.22.32, 3.4.22.33, 3.4.22.34, 3.4.22.35, 3.4.22.37, 3.4.22.38, 3.4.22.39, 3.4.22.41, 3.4.22.42, 3.4.22.43, 3.4.22.44, 3.4.22.46, 3.4.22.47, 3.4.22.48, 3.4.22.50, 3.4.22.51, 3.4.22.52, 3.4.22.6, 3.4.22.67, 3.4.22.7, 3.4.22.8, 3.4.23.1, 3.4.23.12, 3.4.23.16, 3.4.23.18, 3.4.23.19, 3.4.23.2, 3.4.23.20, 3.4.23.21, 3.4.23.22, 3.4.23.23, 3.4.23.24, 3.4.23.25, 3.4.23.26, 3.4.23.28, 3.4.23.29, 3.4.23.3, 3.4.23.30, 3.4.23.31, 3.4.23.32, 3.4.23.34, 3.4.23.40, 3.4.23.41, 3.4.23.42, 3.4.23.44, 3.4.23.47, 3.4.23.49, 3.4.23.5, 3.4.24.1, 3.4.24.11, 3.4.24.12, 3.4.24.15, 3.4.24.17, 3.4.24.18, 3.4.24.20, 3.4.24.21, 3.4.24.22, 3.4.24.23, 3.4.24.24, 3.4.24.25, 3.4.24.26, 3.4.24.27, 3.4.24.28, 3.4.24.29, 3.4.24.30, 3.4.24.31, 3.4.24.33, 3.4.24.34, 3.4.24.35, 3.4.24.36, 3.4.24.37, 3.4.24.38, 3.4.24.39, 3.4.24.40, 3.4.24.41, 3.4.24.42, 3.4.24.43, 3.4.24.44, 3.4.24.45, 3.4.24.46, 3.4.24.47, 3.4.24.48, 3.4.24.49, 3.4.24.50, 3.4.24.51, 3.4.24.52, 3.4.24.53, 3.4.24.54, 3.4.24.6, 3.4.24.60, 3.4.24.61, 3.4.24.62, 3.4.24.63, 3.4.24.65, 3.4.24.66, 3.4.24.67, 3.4.24.69, 3.4.24.72, 3.4.24.73, 3.4.24.74, 3.4.24.78, 3.4.24.81, 3.4.24.83, 3.4.24.85, 3.4.25.1, 5.3.4.1), encoded by MetaCyc_TB11_02_4870_MONOMER or MetaCyc_TB11_02_5170_MONOMER or MetaCyc_TB10_100_0120_MONOMER or MetaCyc_TB10_100_0170_MONOMER or MetaCyc_TB10_70_2490_MONOMER or MetaCyc_TB10_70_0850_MONOMER or MetaCyc_TB927_7_4420_MONOMER or MetaCyc_TB927_4_430_MONOMER or MetaCyc_TB927_7_4790_MONOMER or MetaCyc_TB927_6_1260_MONOMER or MetaCyc_TB927_3_780_MONOMER.
- H2O + AMINOACYL-PEPTIDE <=> a peptide + an amino acid: in the intracellular. CYTOSOL-AMINOPEPTIDASE-RXN, encoded by MetaCyc_TB927_8_3060_MONOMER.
- H2O + a peptide <=> an L-amino acid + a peptide in the intracellular. MNXR61739_i (EC 3.4.11.1, 3.4.11.14, 3.4.11.16, 3.4.11.9, 3.4.16.5, 3.4.17.1, 3.4.17.18, 3.4.17.19), encoded by MetaCyc_TB927_8_3060_MONOMER.
- glycine + a [glycine-cleavage complex H protein] N6-lipoyl-L-lysine <=> a [glycine-cleavage complex H protein] N6-aminomethyldihydrolipoyl-L-lysine + CO(2) in the intracellular. MNXR20389_i (EC 1.4.4.2), encoded by MetaCyc_TB927_7_1910_MONOMER.
- H(+) + 4-methyl-2-oxopentanoate + an [apo BCAA dehydrogenase E2 protein] N6-lipoyl-L-lysine <=> a [apo BCAA dehydrogenase E2 protein] N6-S-[3-methylbutanoyl]dihydrolipoyl-L-lysine + CO(2) in the intracellular. MNXR61998_i (EC 1.2.4.4), encoded by MetaCyc_TB10_70_7550_MONOMER or MetaCyc_TB10_70_2900_MONOMER.
- CO(2) + 2 reduced ferredoxin + succinyl-CoA <=> CoA + 2 oxidized ferredoxin + 2-oxoglutarate in the intracellular. MNXR61480_i (EC 1.2.7.3), no gene assigned.
- 7,8-dihydrobiopterin + NADPH <=> 5,6,7,8-tetrahydrobiopterin + NADP(+) + H(+) in the intracellular. RXN1V8-6187, no gene assigned.
- 5,6,7,8-tetrahydrobiopterin + NADP(+) + H(+) <=> dihydrosepiapterin: + NADPH in the intracellular. RXN1V8-6191, no gene assigned.
- dihydrosepiapterin: + NADP(+) + H(+) <=> 6-pyruvoyl-5,6,7,8-tetrahydropterin + NADPH in the intracellular. RXN1V8-6211, no gene assigned.
- 2 H2O + NADP(+) + ergosta-5,7,24(28)-trien-3beta-ol <=> H(+) + dioxygen + episterol + NADPH in the intracellular. MNXR55132_i, no gene assigned.
- 2 H(+) + 2 superoxide <=> hydrogen peroxide + dioxygen in the intracellular. superoxide:superoxide oxidoreductase (EC 1.15.1.1), encoded by MetaCyc_TB11_01_6660_MONOMER or MetaCyc_TB11_01_7480_MONOMER or MetaCyc_TB11_01_7550_MONOMER or MetaCyc_TB927_6_4030_MONOMER or MetaCyc_TB927_5_3350_MONOMER. KEGG R00275.
- dioxygen + L-tryptophan zwitterion <=> N-formylkynurenine in the intracellular. INDOLEAMINE-PYRROLE-23-DIOXYGENASE-RXN, no gene assigned.
- H(+) + dioxygen + ergosta-5,7,24(28)-trien-3beta-ol + NADPH <=> ergosta-5,7,22,24(28)-tetraen-3beta-ol + 2 H2O + NADP(+) in the intracellular. MNXR55124_i, no gene assigned.
- H(+) + 2-hydroxycarbonyl compound + NADPH <=> L-glycol + NADP(+) in the intracellular. L-glycol:NADP+ oxidoreductase (EC 1.1.1.185), encoded by MetaCyc_TB927_2_5180_MONOMER. KEGG R03585.
- 2 H2O + oxepin-CoA + NADP(+) <=> 2 H(+) + 3-oxo-5,6-dehydrosuberyl-CoA + NADPH in the intracellular. MNXR63949_i (EC 1.17.1.-), no gene assigned.
- H(+) + an oxidized hemoprotein + NADPH <=> a reduced hemoprotein + NADP(+) in the intracellular. MNXR20581_i (EC 1.6.2.4), encoded by MetaCyc_TB11_02_5420_MONOMER or MetaCyc_TB11_01_0170_MONOMER or MetaCyc_TB09_211_4110_MONOMER or MetaCyc_TB927_4_1950_MONOMER.
- H(+) + NADPH + a 3-oxoacyl-[acp] <=> NADP(+) + a (3R)-3-hydroxyacyl-[acyl-carrier protein] in the intracellular. MNXR19616_i (EC 1.1.1.100), encoded by MetaCyc_TB927_2_5210_MONOMER.
- H2O + a trans-2-enoyl-[acyl-carrier protein] <=> a (3R)-3-hydroxyacyl-[acyl-carrier protein] in the intracellular. MNXR19611_i (EC 4.2.1.59), no gene assigned.
- H(+) + a trans-Δ3-cis-Δ5-dodecenoyl-[acp] + NADPH <=> a cis-Δ5-dodecenoyl-[acp] + NADP(+) in the intracellular. MNXR24132_i (EC 1.3.1.10), no gene assigned.
- H(+) + an oxidized flavodoxin + NADPH <=> a reduced flavodoxin + NADP(+) in the intracellular. MNXR20356_i (EC 1.18.1.2), encoded by MetaCyc_TB10_70_5510_MONOMER.
- H2O + dCTP(3-) + an oxidized flavodoxin <=> a reduced flavodoxin + CTP(3-) in the intracellular. MNXR24363_i, no gene assigned.
- H2O + an oxidized flavodoxin + dUTP(3-) <=> UTP (3-) + a reduced flavodoxin in the intracellular. MNXR24364_i, no gene assigned.
- H2O + dATP + an oxidized flavodoxin <=> ATP + a reduced flavodoxin in the intracellular. MNXR24365_i, no gene assigned.
- H2O + dGTP(3-) + an oxidized flavodoxin <=> a reduced flavodoxin + GTP in the intracellular. MNXR24366_i, no gene assigned.
- diphosphate(3-) + RNA <=> UTP (3-) + RNA in the intracellular. MNXR14611_i (EC 2.7.7.52), encoded by MetaCyc_TB10_6K15_3370_MONOMER.
- diphosphate(3-) + RNA <=> RNA + ribonucleoside triphosphate in the intracellular. MNXR14612_i (EC 2.7.7.48, 2.7.7.6), encoded by MetaCyc_TB11_01_2190_MONOMER or MetaCyc_TB11_02_5790_MONOMER or MetaCyc_TB11_57_0004_MONOMER or MetaCyc_TB10_61_1040_MONOMER or MetaCyc_TB10_389_0120_MONOMER or MetaCyc_TB11_03_0935_MONOMER or MetaCyc_TB11_03_0450_MONOMER or MetaCyc_TB11_01_0625_MONOMER or MetaCyc_TB10_70_4870_MONOMER or MetaCyc_TB10_389_0110_MONOMER or MetaCyc_TB927_8_5090_MONOMER or MetaCyc_TB927_8_7400_MONOMER or MetaCyc_TB927_4_3490_MONOMER or MetaCyc_TB927_4_3510_MONOMER or MetaCyc_TB927_4_3810_MONOMER or MetaCyc_TB927_4_5020_MONOMER or MetaCyc_TB927_3_1250_MONOMER or MetaCyc_TB927_3_5500_MONOMER or MetaCyc_TB927_1_540_MONOMER.
- H(+) + ATP + ribonucleoside diphosphate <=> ribonucleoside triphosphate + ADP in the intracellular. ATP:nucleoside-diphosphate phosphotransferase (EC 2.7.4.6), encoded by MetaCyc_TB11_01_7800_MONOMER or MetaCyc_TB09_211_2560_MONOMER or MetaCyc_TB927_4_1720_MONOMER. KEGG R00331.
- H(+) + N,N-dimethylethanolamine phosphate(1-) + CTP(3-) <=> H(+) + CDP-N,N-dimethylethanolamine + diphosphate(3-) in the intracellular. MNXR64109_i (EC 2.7.7.-), no gene assigned.
- H(+) + CMP + phosphatidyl-N,N-dimethylethanolamine <=> CDP-N,N-dimethylethanolamine + 1,2-diacyl-sn-glycerol in the intracellular. MNXR64110_i (EC 2.7.8.-), no gene assigned.
- H(+) + CMP + phosphatidyl-N-methylethanolamine <=> CDP-N-methylethanolamine(1-) + 1,2-diacyl-sn-glycerol in the intracellular. MNXR64102_i (EC 2.7.8.-), no gene assigned.
- H(+) + diphosphate(3-) + CDP-N-methylethanolamine(1-) <=> H(+) + N-methylethanolaminium phosphate(1-) + CTP(3-) in the intracellular. CTP:N-methylethanolamine-phosphate cytidylyltransferase (EC 2.7.7.57), no gene assigned. KEGG R03375.
- H(+) + H(+) + a dolichyl phosphate + CDP <=> CTP(3-) + a dolichol in the intracellular. MNXR61939_i (EC 2.7.1.108), no gene assigned.
- a tRNA precursor + 2 CTP(3-) + ATP <=> a tRNA containing a 3' CCA end + 3 diphosphate(3-) in the intracellular. TRNA-ADENYLYLTRANSFERASE-RXN, encoded by MetaCyc_TB09_211_0590_MONOMER.
- 2'-deoxyribonucleoside triphosphate + DNA <=> diphosphate(3-) + DNA in the intracellular. Deoxynucleoside triphosphate:DNA deoxynucleotidyltransferase (EC 2.7.7.31, 2.7.7.49, 2.7.7.7), encoded by MetaCyc_TB11_02_2300_MONOMER or MetaCyc_TB11_01_0080_MONOMER or MetaCyc_TB11_01_0010_MONOMER or MetaCyc_TB11_01_0020_MONOMER or MetaCyc_TB11_01_0030_MONOMER or MetaCyc_TB11_01_0040_MONOMER or MetaCyc_TB11_01_0050_MONOMER or MetaCyc_TB11_01_0060_MONOMER or MetaCyc_TB11_12_0001_MONOMER or MetaCyc_TB11_12_0003_MONOMER or MetaCyc_TB09_211_1820_MONOMER or MetaCyc_TB09_244_2820_MONOMER or MetaCyc_TB927_8_3290_MONOMER or MetaCyc_TB927_8_4880_MONOMER or MetaCyc_TB927_5_2790_MONOMER or MetaCyc_TB927_4_2950_MONOMER or MetaCyc_TB927_3_1130_MONOMER or MetaCyc_TB927_2_1800_MONOMER or MetaCyc_TB09_244_2890_MONOMER or MetaCyc_TB11_01_1950_MONOMER or MetaCyc_TB09_211_5015_MONOMER. KEGG R00379.
- H(+) + 2 phosphate <=> diphosphate(3-) + H2O in the intracellular. diphosphate phosphohydrolase (EC 3.6.1.1), encoded by MetaCyc_TB927_4_4380_MONOMER or MetaCyc_TB927_3_2840_MONOMER. KEGG R00004.
- 2 Farnesyl diphosphate <=> presqualene diphosphate + diphosphate(3-) in the intracellular. 2.5.1.21-RXN, encoded by MetaCyc_TB927_8_7120_MONOMER.
- Farnesyl diphosphate + peptidyl-cysteine <=> diphosphate(3-) + a farnesylated protein in the intracellular. MNXR61603_i (EC 2.5.1.58), encoded by MetaCyc_TB927_7_460_MONOMER or MetaCyc_TB927_3_4490_MONOMER.
- a tRNA: + Dimethylallyl diphosphate <=> prenyl-tRNA: + diphosphate(3-) in the intracellular. RXN-4543, encoded by MetaCyc_TB927_3_4900_MONOMER.
- ATP + messenger RNA <=> diphosphate(3-) + messenger RNA in the intracellular. MNXR62071_i (EC 2.7.7.19), encoded by MetaCyc_TB11_01_7300_MONOMER or MetaCyc_TB927_7_3780_MONOMER or MetaCyc_TB927_3_3160_MONOMER.
- an all-trans-polyisoprenyl diphosphate + Isopentenyl diphosphate <=> an all-trans-polyisoprenyl diphosphate + diphosphate(3-) in the intracellular. OPPSYN-RXN, no gene assigned.
- diphosphate(3-) + a di-trans, poly-cis-polyisoprenyl diphosphate <=> a di-trans, poly-cis-polyisoprenyl diphosphate + Isopentenyl diphosphate in the intracellular. MNXR64217_i (EC 2.5.1.-), no gene assigned.
- a tRNA: + Isopentenyl diphosphate <=> a tRNA containing N6-dimethylallyladenosine + diphosphate(3-) in the intracellular. TRNA-ISOPENTENYLTRANSFERASE-RXN, encoded by MetaCyc_TB927_3_4900_MONOMER.
- diphosphate(3-) + AMP + octanoyl-CoA(4-) <=> CoA + ATP + octanoate in the intracellular. MNXR2041_i (EC 6.2.1.2, 6.2.1.3), encoded by MetaCyc_TB11_02_5520_MONOMER or MetaCyc_TB11_02_2070_MONOMER or MetaCyc_TB10_70_4200_MONOMER or MetaCyc_TB09_160_2770_MONOMER or MetaCyc_TB09_160_2780_MONOMER or MetaCyc_TB09_160_2810_MONOMER or MetaCyc_TB09_160_2840_MONOMER.
- ATP + ribonucleotide <=> diphosphate(3-) + AMP + ribonucleotide in the intracellular. MNXR37284_i (EC 6.5.1.3), encoded by MetaCyc_TB09_160_2970_MONOMER or MetaCyc_TB927_1_3030_MONOMER.
- hypoxanthine + 5-phosphoribosyl diphosphate <=> IMP(2-) + diphosphate(3-) in the intracellular. HYPXPRIBOSYLTRAN-RXN, no gene assigned.
- H(+) + diphosphate(3-) + AMP + desacetylmycothiol <=> ATP + 6-(alpha-D-glucosazaniumyl)-1D-myo-inositol + L-cysteine zwitterion in the intracellular. MNXR55151_i (EC 6.3.1.13), no gene assigned.
- L-cysteine zwitterion + an L-cysteine desulfurase <=> L-alanine zwitterion + an [L-cysteine desulfurase]-S-sulfanyl-L-cysteine in the intracellular. MNXR24160_i (EC 2.8.1.7), encoded by MetaCyc_TB11_55_0013_MONOMER or MetaCyc_TB09_211_3850_MONOMER.
- O-phosphonato-L-homoserine(2-) + L-cysteine zwitterion <=> L-cystathionine dizwitterion + phosphate in the intracellular. MNXR20243_i (EC 2.5.1.-), no gene assigned.
- L-cysteine zwitterion + L-histidine zwitterion <=> S-4-(histidyl)-cysteine sulfoxide: in the intracellular. RXN1V8-5653, no gene assigned.
- S-4-(histidyl)-cysteine sulfoxide: <=> 4-mercaptohistidine: + 2-aminoacrylic acid in the intracellular. RXN1V8-5685, no gene assigned.
- 4-mercaptohistidine: <=> Ovothiol A: in the intracellular. RXN1V8-5686, no gene assigned.
- H2O + 1D-myo-inositol 2-acetamido-2-deoxy-alpha-D-glucopyranoside <=> acetate + 6-(alpha-D-glucosazaniumyl)-1D-myo-inositol in the intracellular. MNXR64029_i (EC 3.5.1.103), no gene assigned.
- a biotinylated [BCCP monomer] + diphosphate(3-) + AMP <=> a [biotin-carboxyl-carrier protein monomer] + ATP + biotin in the intracellular. MNXR20176_i (EC 6.3.4.15), encoded by MetaCyc_TB11_01_1820_MONOMER.
- ATP + a [protein]-L-lysine + a ubiquitin <=> diphosphate(3-) + AMP + a protein-N-ubiquityl-lysine in the intracellular. MNXR24856_i (EC 6.3.2.19), encoded by MetaCyc_TB11_02_5410_MONOMER or MetaCyc_TB11_02_2830_MONOMER or MetaCyc_TB10_6K15_0560_MONOMER or MetaCyc_TB09_211_4210_MONOMER or MetaCyc_TB927_8_1590_MONOMER or MetaCyc_TB927_6_2370_MONOMER or MetaCyc_TB927_4_770_MONOMER or MetaCyc_TB927_2_4020_MONOMER or MetaCyc_TB927_2_3720_MONOMER or MetaCyc_TB11_01_5510_MONOMER or MetaCyc_TB11_01_5790_MONOMER or MetaCyc_TB09_211_0050_MONOMER or MetaCyc_TB927_8_920_MONOMER or MetaCyc_TB927_8_2640_MONOMER or MetaCyc_TB927_8_6090_MONOMER or MetaCyc_TB927_8_6510_MONOMER or MetaCyc_TB927_7_2540_MONOMER or MetaCyc_TB927_5_1000_MONOMER or MetaCyc_TB927_4_2710_MONOMER or MetaCyc_TB927_4_3190_MONOMER or MetaCyc_TB927_4_3460_MONOMER.
- H(+) + 6-(alpha-D-glucosaminyl)-1-phosphatidyl-1D-myo-inositol <=> H(+) + 6-(alpha-D-glucosaminyl)-1D-myo-inositol 1,2-cyclic phosphate zwitterion + 1,2-diacyl-sn-glycerol in the intracellular. 6-(alpha-D-glucosaminyl)-1-phosphatidyl-1D-myo-inositol diacylglycerol-lyase (1,2-cyclic-phosphate-forming) (EC 4.6.1.14), encoded by MetaCyc_TB927_2_6000_MONOMER. KEGG R07635.
- a triacylglycerol + 1-acylglycerophosphocholine <=> a 1,2-diacyl-sn-glycero-3-phosphocholine + 1,2-diacyl-sn-glycerol in the intracellular. MNXR63185_i (EC 2.3.1.158), no gene assigned.
- H2O + octan-1-ol + an oxidized rubredoxin <=> dioxygen + octane + a reduced rubredoxin in the intracellular. Octane,reduced-rubredoxin:oxygen 1-oxidoreductase (EC 1.14.15.3), no gene assigned. KEGG R02879.
- H2O + an oxidized flavoprotein + a primary alcohol <=> a reduced flavoprotein + A + dioxygen in the intracellular. alkane,reduced-flavoprotein:oxygen oxidoreductase (RH-hydroxylating) (EC 1.14.14.1), encoded by MetaCyc_TB09_160_4910_MONOMER or MetaCyc_TB927_3_680_MONOMER. KEGG R04122.
- 2 H2O + 4 ferricytochrome c <=> 4 a reduced c-type cytochrome + dioxygen in the intracellular. MNXR61914_i (EC 1.9.3.1), encoded by MetaCyc_TB11_01_4702_MONOMER or MetaCyc_TB10_6K15_2180_MONOMER or MetaCyc_TB10_100_0160_MONOMER or MetaCyc_TB09_211_0510_MONOMER or MetaCyc_TB09_160_1820_MONOMER or MetaCyc_TB927_4_4620_MONOMER or MetaCyc_TB927_3_2650_MONOMER or MetaCyc_TB927_3_1410_MONOMER or MetaCyc_TB927_1_4100_MONOMER.
- 2 H(+) + ascorbate + 2 a reduced c-type cytochrome <=> L-galactono-1,4-lactone + 2 ferricytochrome c in the intracellular. MNXR61954_i (EC 1.3.2.3), no gene assigned.
- 5,6,7,8-tetrahydrobiopterin <=> tetrahydrobiopterin-4a-carbinolamine: in the intracellular. RXN1V8-6189, no gene assigned.
- a ubiquitin C-terminal thioester + H2O <=> a ubiquitin + holo-[acyl-carrier protein] in the intracellular. MNXR36937_i (EC 3.1.2.15, 3.4.19.12), encoded by MetaCyc_TB11_01_4620_MONOMER or MetaCyc_TB11_46_0014_MONOMER or MetaCyc_TB11_02_2940_MONOMER or MetaCyc_TB11_01_4060_MONOMER or MetaCyc_TB11_01_6080_MONOMER or MetaCyc_TB11_01_7760_MONOMER or MetaCyc_TB10_70_5540_MONOMER or MetaCyc_TB09_160_4020_MONOMER or MetaCyc_TB09_211_4270_MONOMER or MetaCyc_TB09_211_4910_MONOMER or MetaCyc_TB927_8_5620_MONOMER or MetaCyc_TB927_6_1110_MONOMER or MetaCyc_TB927_6_2690_MONOMER or MetaCyc_TB927_5_2400_MONOMER or MetaCyc_TB927_4_3790_MONOMER or MetaCyc_TB927_3_4840_MONOMER.
- H(+) + H2O + 2,3-dihydroxy-2,3-dihydrobenzoyl-CoA(4-) <=> formate + 3,4-dehydroadipyl-CoA semialdehyde in the intracellular. MNXR37353_i (EC 4.1.2.44), no gene assigned.
- H(+) + isobutyryl-CoA + FAD <=> H(+) + FADH2 + methylacrylyl-CoA in the intracellular. MNXR62024_i (EC 1.3.8.-), no gene assigned.
- H2O + methylacrylyl-CoA <=> 3-hydroxy-2-methylpropanoyl-CoA(4-) in the intracellular. MNXR62029_i (EC 4.2.1.17), encoded by MetaCyc_TB927_3_4850_MONOMER.
- H(+) + CoA + 3-hydroxy-2-isobutyrate <=> 3-hydroxy-2-methylpropanoyl-CoA(4-) + H2O in the intracellular. 3-Hydroxy-2-methylpropanoyl-CoA hydrolase (EC 3.1.2.4), no gene assigned. KEGG R03352.
- dihydrolipoyllysine-residue (2-methylpropanoyl)transferase] S-(2-methylpropanoyl)dihydrolipoyllysine: + CoA <=> isobutyryl-CoA + [dihydrolipoyllysine-residue (2-methylpropanoyl)transferase] lipoyllysine: in the intracellular. ISOBUTYRYLCOA-DHLIPOAMIDE-RXN, no gene assigned.
- hypoxanthine + H2O <=> 2 H(+) + 9H-xanthine in the intracellular. RXN0-902, no gene assigned.
- reduced glutaredoxin: + 3'-phosphoadenosine-5'-phosphosulfate <=> glutaredoxin: + H(+) + HSO(3)(-) + adenosine 3',5'-bisphosphate: C10H15N5O10P2 in the intracellular. PAPSREDGLUT-RXN, no gene assigned.
- H(+) + pyruvate + isothiocyanic acid <=> H(+) + 3-mercaptopyruvate + hydrogen cyanide in the intracellular. 3-mercaptopyruvate:cyanide sulfurtransferase (EC 2.8.1.2), encoded by MetaCyc_TB927_7_5920_MONOMER. KEGG R03106.
- H2O + dGDP + an oxidized NrdH glutaredoxin-like protein <=> GDP(2-) + a reduced NrdH glutaredoxin-like protein in the intracellular. MNXR63988_i (EC 1.17.4.-), no gene assigned.
- CDP + an oxidized NrdH glutaredoxin-like protein <=> H2O + dCDP + a reduced NrdH glutaredoxin-like protein in the intracellular. MNXR62119_i (EC 1.17.4.-), no gene assigned.
- UDP + a reduced NrdH glutaredoxin-like protein <=> H2O + dUDP + an oxidized NrdH glutaredoxin-like protein in the intracellular. MNXR63986_i (EC 1.17.4.-), no gene assigned.
- H2O + dADP + an oxidized NrdH glutaredoxin-like protein <=> ADP + a reduced NrdH glutaredoxin-like protein in the intracellular. MNXR63987_i (EC 1.17.4.-), no gene assigned.
- H(+) + a (mannosyl)7-(N-acetylglucosaminyl)2-diphosphodolichol + a dolichyl phosphate <=> a (mannosyl)6-(N-acetylglucosaminyl)2-diphosphodolichol + a dolichyl β-D-mannosyl phosphate in the intracellular. MNXR22699_i (EC 2.4.1.259), encoded by MetaCyc_TB927_6_3300_MONOMER.
- H(+) + a (mannosyl)8-(N-acetylglucosaminyl)2-diphosphodolichol + a dolichyl phosphate <=> a (mannosyl)7-(N-acetylglucosaminyl)2-diphosphodolichol + a dolichyl β-D-mannosyl phosphate in the intracellular. MNXR22700_i (EC 2.4.1.260), no gene assigned.
- H(+) + a (mannosyl)9-(N-acetylglucosaminyl)2-diphosphodolichol + a dolichyl phosphate <=> a (mannosyl)8-(N-acetylglucosaminyl)2-diphosphodolichol + a dolichyl β-D-mannosyl phosphate in the intracellular. MNXR22701_i (EC 2.4.1.261), no gene assigned.
- H(+) + a glucosyl-(mannosyl)9-(N-acetylglucosaminyl)2-diphosphodolichol + a dolichyl phosphate <=> a (mannosyl)9-(N-acetylglucosaminyl)2-diphosphodolichol + a dolichyl β-D-glucosyl phosphate in the intracellular. MNXR22702_i (EC 2.4.1.267), no gene assigned.
- H(+) + a (glucosyl)2(mannosyl)9-(N-acetylglucosaminyl)2-diphosphodolichol + a dolichyl phosphate <=> a glucosyl-(mannosyl)9-(N-acetylglucosaminyl)2-diphosphodolichol + a dolichyl β-D-glucosyl phosphate in the intracellular. MNXR22703_i (EC 2.4.1.265), no gene assigned.
- H(+) + a dolichyl phosphate + dolichyl diphosphooligosaccharide <=> a (glucosyl)2(mannosyl)9-(N-acetylglucosaminyl)2-diphosphodolichol + a dolichyl β-D-glucosyl phosphate in the intracellular. MNXR37666_i (EC 2.4.1.256), no gene assigned.
- UDP + p-aminobenzoate-β-D-glucopyranosyl ester <=> 4-aminobenzoate + UDP-D-glucose(2-) in the intracellular. MNXR63290_i, no gene assigned.
- S-adenosyl-L-homocysteine + a methylated methyl acceptor <=> S-adenosyl-L-methionine + a demethylated methyl acceptor in the intracellular. MNXR49698_i (EC 2.1.1.-), no gene assigned.
- polynucleotide + S-adenosyl-L-methionine <=> S-adenosyl-L-homocysteine + tRNA containing N2-methylguanine: in the intracellular. TRNA-GUANINE-N2--METHYLTRANSFERASE-RXN, encoded by MetaCyc_TB11_02_1390_MONOMER.
- S-adenosyl-L-homocysteine + N7-methylguanine46 in tRNA <=> guanine46 in tRNA + S-adenosyl-L-methionine in the intracellular. MNXR24845_i (EC 2.1.1.33), encoded by MetaCyc_TB09_211_0790_MONOMER.
- 2-(3-carboxy-3-aminopropyl)-L-histidine in eEF-2 + S-adenosyl-L-methionine <=> 2-[3-carboxy-3-(methylammonio)propyl]-L-histidine in eEF-2 + S-adenosyl-L-homocysteine in the intracellular. DIPHTHINE-SYNTHASE-RXN, encoded by MetaCyc_TB927_4_4650_MONOMER.
- H(+) + S-adenosyl-L-homocysteine + precorrin-1(8-) <=> S-adenosyl-L-methionine + uroporphyrinogen III(8-) in the intracellular. S-adenosyl-L-methionine:uroporphyrinogen-III C-methyltransferase (EC 2.1.1.107), no gene assigned. KEGG R07237.
- S-adenosyl-L-homocysteine + a protein c-terminal s-farnesyl-l-cysteine methyl ester <=> S-adenosyl-L-methionine + a protein c-terminal S-farnesyl-L-cysteine in the intracellular. MNXR19339_i (EC 2.1.1.100), encoded by MetaCyc_TB09_211_3640_MONOMER.
- H(+) + [cytochrome c]-Nω-methyl-arginine + S-adenosyl-L-homocysteine <=> S-adenosyl-L-methionine + [cytochrome c]-L-arginine in the intracellular. MNXR61482_i (EC 2.1.1.124), encoded by MetaCyc_TB10_70_3860_MONOMER or MetaCyc_TB927_1_4690_MONOMER or MetaCyc_TB927_5_3960_MONOMER or MetaCyc_TB927_7_5490_MONOMER.